Organism: Halomonas caseinilytica. Proteins placed by automatic annotation (unreviewed entries).

Sub-pathway: L-glutamate and succinate from L-arginine
Step 2 of 5: N-succinylarginine dihydrolase (EC 3.5.3.23). Genes: astB (SAMN05192556_105166, A0A1M6VD57)
  N(2)-succinyl-L-arginine + 2 H2O + 2 H(+) = N(2)-succinyl-L-ornithine + 2 NH4(+) + CO2 [RHEA:19533]
Step 4 of 5: succinylglutamate-semialdehyde dehydrogenase (EC 1.2.1.71). Genes: astD (SAMN05192556_105167, A0A1M6VD51)
  N-succinyl-L-glutamate 5-semialdehyde + NAD(+) + H2O = N-succinyl-L-glutamate + NADH + 2 H(+) [RHEA:10812]
Step 5 of 5: succinylglutamate desuccinylase (EC 3.5.1.96). Genes: astE (SAMN05192556_10544, A0A1M6UYR6)
  N-succinyl-L-glutamate + H2O = L-glutamate + succinate [RHEA:15169]

Pathway: L-arginine degradation via AST pathway (amino-acid degradation) in Halomonas caseinilytica.
